Organism: Serpula lacrymans var. lacrymans S7.3. Proteins placed by automatic annotation (unreviewed entries).

Other members. Genes: SERLA73DRAFT_157646 (F8PG46), SERLA73DRAFT_92074 (F8Q3M3), SERLA73DRAFT_99710 (F8QHU4)

Pathway: protein sumoylation (protein modification) in Serpula lacrymans var. lacrymans S7.3.
